Organism: Acer truncatum
Source: MapMan bin assignment (PLAZA 5.0)

Genes assigned to this bin (4):
Atru.chr13.1209 Atru.chr3.515 Atru.chr4.90 Atru.chr4.91

MapMan bin: Solute transport > carrier-mediated transport > MFS superfamily > solute transporter (UNE2)
Identifier: 24.2.2.17
Parent bin: Solute transport > carrier-mediated transport > MFS superfamily
